L-isoleucine biosynthesis in Jeotgalibaca porci

Class: Amino-acid biosynthesis. Proteins placed by automatic annotation (unreviewed entries).

Sub-pathway: L-isoleucine from 2-oxobutanoate
Step 4 of 4: branched-chain-amino-acid transaminase (EC 2.6.1.42). Genes: G7058_01655 (A0A6G7WF83)
  L-valine + 2-oxoglutarate = 3-methyl-2-oxobutanoate + L-glutamate [RHEA:24813]
  L-leucine + 2-oxoglutarate = 4-methyl-2-oxopentanoate + L-glutamate [RHEA:18321]
  L-isoleucine + 2-oxoglutarate = (S)-3-methyl-2-oxopentanoate + L-glutamate [RHEA:24801]
